Organism: Bradyrhizobium hipponense. Proteins placed by automatic annotation (unreviewed entries).

Sub-pathway: protein N(6)-(lipoyl)lysine from octanoyl-[acyl-carrier-protein]
Step 1 of 2: lipoyl(octanoyl) transferase (EC 2.3.1.181). Genes: lipB (FXV83_03165, A0A5S4YTT2)
  octanoyl-[ACP] + L-lysyl-[protein] = N(6)-octanoyl-L-lysyl-[protein] + holo-[ACP] + H(+) [RHEA:17665]
Step 2 of 2: lipoyl synthase (EC 2.8.1.8). Genes: lipA (FXV83_06930, A0A5S4YTT1)
  [[Fe-S] cluster scaffold protein carrying a second [4Fe-4S](2+) cluster] + N(6)-octanoyl-L-lysyl-[protein] + 2 oxidized [2Fe-2S]-[ferredoxin] + 2 S-adenosyl-L-methionine + 4 H(+) = [[Fe-S] cluster scaffold protein] + N(6)-[(R)-dihydrolipoyl]-L-lysyl-[protein] + 4 Fe(3+) + 2 hydrogen sulfide + 2 5'-deoxyadenosine + 2 L-methionine + 2 reduced [2Fe-2S]-[ferredoxin] [RHEA:16585]

Pathway: protein lipoylation via endogenous pathway (protein modification) in Bradyrhizobium hipponense.
